Arginine biosynthesis in Sulfuricurvum kujiense DSM 16994

Genome GCF_000183725.1 (Campylobacterota); 11 of 12 orthologous groups present.

- ArgA, N-acetylglutamate synthase (COG1246; EC 2.3.1.1): SULKU_RS07180 (WP_013460285.1, 153 aa), SULKU_RS15070 (WP_013449932.1, 426 aa)
  L-glutamate + acetyl-CoA = N-acetyl-L-glutamate + CoA + H(+)
- ArgJ, Glutamate N-acetyltransferase (ornithine transacetylase) (COG1364; EC 2.3.1.1;EC 2.3.1.35): SULKU_RS01910 (WP_013459237.1, 395 aa)
  L-glutamate + acetyl-CoA = N-acetyl-L-glutamate + CoA + H(+); N(2)-acetyl-L-ornithine + L-glutamate = N-acetyl-L-glutamate + L-ornithine
- ArgB, N-acetylglutamate kinase (COG0548; EC 2.7.2.8): SULKU_RS07945 (WP_013460435.1, 283 aa)
  N-acetyl-L-glutamate + ATP = N-acetyl-L-glutamyl 5-phosphate + ADP
- ArgC, N-acetyl-gamma-glutamylphosphate reductase (COG0002; EC 1.2.1.38): SULKU_RS02855 (WP_013459426.1, 337 aa)
  N-acetyl-L-glutamate 5-semialdehyde + phosphate + NADP(+) = N-acetyl-L-glutamyl 5-phosphate + NADPH + H(+)
- ArgD, Acetylornithine aminotransferase (COG4992; EC 2.6.1.11;EC 2.6.1.17): SULKU_RS08075 (WP_013460463.1, 391 aa), SULKU_RS13855 (WP_013450014.1, 388 aa)
  N(2)-acetyl-L-ornithine + 2-oxoglutarate = N-acetyl-L-glutamate 5-semialdehyde + L-glutamate; N-succinyl-(2S,6S)-2,6-diaminopimelate + 2-oxoglutarate = (S)-2-succinylamino-6-oxoheptanedioate + L-glutamate
- ArgE, Acetylornithine deacetylase (COG0624; EC 3.5.1.16): SULKU_RS03755 (WP_013459603.1, 365 aa)
  N(2)-acetyl-L-ornithine + H2O = L-ornithine + acetate
- CarA, Carbamoylphosphate synthase small subunit (COG0505; EC 6.3.5.5): SULKU_RS11830 (WP_013461208.1, 375 aa)
  hydrogencarbonate + L-glutamine + 2 ATP + H2O = carbamoyl phosphate + L-glutamate + 2 ADP + phosphate + 2 H(+)
- CarB, Carbamoylphosphate synthase large subunit (COG0458; EC 6.3.5.5): SULKU_RS09255 (WP_013460702.1, 1082 aa)
  hydrogencarbonate + L-glutamine + 2 ATP + H2O = carbamoyl phosphate + L-glutamate + 2 ADP + phosphate + 2 H(+)
- ArgF, Ornithine carbamoyltransferase (COG0078; EC 2.1.3.3): SULKU_RS10910 (WP_013461025.1, 306 aa)
  carbamoyl phosphate + L-ornithine = L-citrulline + phosphate + H(+)
- ArgG, Argininosuccinate synthase (COG0137; EC 6.3.4.5): SULKU_RS03710 (WP_013459594.1, 405 aa)
  L-citrulline + L-aspartate + ATP = 2-(N(omega)-L-arginino)succinate + AMP + diphosphate + H(+)
- ArgH, Argininosuccinate lyase (COG0165; EC 4.3.2.1): SULKU_RS04445 (WP_013459739.1, 461 aa)
  2-(N(omega)-L-arginino)succinate = fumarate + L-arginine
Not found in this genome: ArgD (COG0160)
